# Vesicle trafficking > post-Golgi trafficking > clathrin coated vesicle (CCV) machinery > AP-4 vacuole cargo adaptor complex > small subunit sigma (AP4S)

Organism: Hordeum vulgare
Source: MapMan bin assignment (PLAZA 5.0)

Genes assigned to this bin (1):
- Horvu_MOREX_6H01G133900

Identifier: 22.3.1.5.4
Parent bin: Vesicle trafficking > post-Golgi trafficking > clathrin coated vesicle (CCV) machinery > AP-4 vacuole cargo adaptor complex
